Cell Envelope Biosynthesis in Desulfovibrio longus DSM 6739
Subsystem of EMBL GEMs Desulfovibrio longus DSM 6739, a genome-scale metabolic model of Desulfovibrio longus DSM 6739. It holds 107 reactions and 45 genes.
The model file names no subsystems; reactions are grouped by the subsystem or pathway that their identifiers have in BiGG, VMH, KEGG or MetaCyc, so a group may be only a fragment of its pathway.

1. 3-oxoacyl-[acyl-carrier-protein] reductase (n-C4:0), EC 1.1.1.100
   Acetoacetyl-ACP + H+ + NADPH <=> (3R)-3-Hydroxyacyl-[acyl-carrier protein] + NADP+  (cytosol)
   Genes: WP_022661295.1 or WP_022663443.1

2. 3-hydroxyacyl-[acyl-carrier-protein] dehydratase (n-C4:0), EC 4.2.1.58
   (3R)-3-Hydroxyacyl-[acyl-carrier protein] => But-2-enoyl-[acyl-carrier protein] + H2O  (cytosol)
   Genes: WP_022661121.1 or WP_027189123.1

3. Enoyl-[acyl-carrier-protein] reductase (NADH) (n-C4:0), EC 2.3.1.-
   But-2-enoyl-[acyl-carrier protein] + H+ + NADH => Butyryl-ACP (n-C4:0ACP) + NAD+  (cytosol)

4. 3-oxoacyl-[acyl-carrier-protein] synthase (n-C6:0), EC 2.3.1.86
   Butyryl-ACP (n-C4:0ACP) + H+ + Malonyl-[acyl-carrier protein] => 3-Oxohexanoyl-[acyl-carrier protein] + Acyl carrier protein + CO2  (cytosol)
   Genes: WP_022661112.1 or WP_022661125.1 or WP_022661127.1 or WP_022661294.1 or WP_022661296.1

5. 3-oxoacyl-[acyl-carrier-protein] reductase (n-C6:0), EC 2.3.1.86
   3-Oxohexanoyl-[acyl-carrier protein] + H+ + NADPH <=> (R)-3-Hydroxyhexanoyl-[acyl-carrier protein] + NADP+  (cytosol)
   Genes: WP_022661295.1 or WP_022663443.1

6. 3-hydroxyacyl-[acyl-carrier-protein] dehydratase (n-C6:0), EC 4.2.1.59
   (R)-3-Hydroxyhexanoyl-[acyl-carrier protein] => H2O + Trans-Hex-2-enoyl-[acyl-carrier protein]  (cytosol)
   Genes: WP_022661121.1 or WP_027189123.1

7. Enoyl-[acyl-carrier-protein] reductase (NADPH) (n-C6:0), EC 2.3.1.86
   H+ + NADPH + Trans-Hex-2-enoyl-[acyl-carrier protein] => Hexanoyl-ACP (n-C6:0ACP) + NADP+  (cytosol)

8. 3-oxoacyl-[acyl-carrier-protein] synthase (n-C8:0), EC 2.3.1.86
   H+ + Hexanoyl-ACP (n-C6:0ACP) + Malonyl-[acyl-carrier protein] => 3-Oxooctanoyl-[acyl-carrier protein] + Acyl carrier protein + CO2  (cytosol)
   Genes: WP_022661112.1 or WP_022661125.1 or WP_022661127.1 or WP_022661294.1 or WP_022661296.1

9. 3-oxoacyl-[acyl-carrier-protein] reductase (n-C8:0), EC 2.3.1.86
   3-Oxooctanoyl-[acyl-carrier protein] + H+ + NADPH <=> (R)-3-Hydroxyoctanoyl-[acyl-carrier protein] + NADP+  (cytosol)
   Genes: WP_022661295.1 or WP_022663443.1

10. 3-hydroxyacyl-[acyl-carrier-protein] dehydratase (n-C8:0), EC 4.2.1.59
   (R)-3-Hydroxyoctanoyl-[acyl-carrier protein] => H2O + Trans-Oct-2-enoyl-[acyl-carrier protein]  (cytosol)
   Genes: WP_022661121.1 or WP_027189123.1

11. Enoyl-[acyl-carrier-protein] reductase (NADH) (n-C8:0), EC 2.3.1.-
   H+ + NADH + Trans-Oct-2-enoyl-[acyl-carrier protein] => NAD+ + Octanoyl-ACP (n-C8:0ACP)  (cytosol)

12. 3-oxoacyl-[acyl-carrier-protein] synthase (n-C10:0), EC 2.3.1.86
   H+ + Malonyl-[acyl-carrier protein] + Octanoyl-ACP (n-C8:0ACP) => 3-Oxodecanoyl-[acyl-carrier protein] + Acyl carrier protein + CO2  (cytosol)
   Genes: WP_022661112.1 or WP_022661125.1 or WP_022661127.1 or WP_022661294.1 or WP_022661296.1

13. 3-oxoacyl-[acyl-carrier-protein] reductase (n-C10:0), EC 2.3.1.86
   3-Oxodecanoyl-[acyl-carrier protein] + H+ + NADPH <=> (R)-3-Hydroxydecanoyl-[acyl-carrier protein] + NADP+  (cytosol)
   Genes: WP_022661295.1 or WP_022663443.1

14. 3-hydroxyacyl-[acyl-carrier-protein] dehydratase (n-C10:0), EC 4.2.1.59
   (R)-3-Hydroxydecanoyl-[acyl-carrier protein] => H2O + Trans-Dec-2-enoyl-[acyl-carrier protein]  (cytosol)
   Genes: WP_022661121.1 or WP_027189123.1

15. Trans-2-decenoyl-ACP isomerase
   Trans-Dec-2-enoyl-[acyl-carrier protein] <=> Cis-dec-3-enoyl-[acyl-carrier protein] (n-C10:1)  (cytosol)
   Genes: WP_022661121.1 or WP_027189123.1

16. 3-oxoacyl-[acyl-carrier-protein] synthase (n-C12:1), EC 2.3.1.41
   Cis-dec-3-enoyl-[acyl-carrier protein] (n-C10:1) + H+ + Malonyl-[acyl-carrier protein] => 3-oxo-cis-dodec-5-enoyl-[acyl-carrier protein] + Acyl carrier protein + CO2  (cytosol)
   Genes: WP_022661112.1 or WP_022661127.1 or WP_022661294.1 or WP_022661296.1

17. 3-oxoacyl-[acyl-carrier-protein] reductase (n-C12:1), EC 1.1.1.100
   3-oxo-cis-dodec-5-enoyl-[acyl-carrier protein] + H+ + NADPH => (R)-3-hydroxy-cis-dodec-5-enoyl-[acyl-carrier protein] + NADP+  (cytosol)
   Genes: WP_022661295.1 or WP_022663443.1

18. 3-hydroxyacyl-[acyl-carrier-protein] dehydratase (n-C12:1), EC 4.2.1.61
   (R)-3-hydroxy-cis-dodec-5-enoyl-[acyl-carrier protein] => H2O + Trans-3-cis-5-dodecenoyl-[acyl-carrier protein]  (cytosol)
   Genes: WP_022661121.1 or WP_027189123.1

19. Enoyl-[acyl-carrier-protein] reductase (NADH) (n-C12:1), EC 1.3.1.9
   H+ + NADH + Trans-3-cis-5-dodecenoyl-[acyl-carrier protein] => Cis-dodec-5-enoyl-[acyl-carrier protein] (n-C12:1) + NAD+  (cytosol)

20. 3-oxoacyl-[acyl-carrier-protein] synthase (n-C14:1), EC 2.3.1.41
   Cis-dodec-5-enoyl-[acyl-carrier protein] (n-C12:1) + H+ + Malonyl-[acyl-carrier protein] => 3-oxo-cis-myristol-7-eoyl-[acyl-carrier protein] + Acyl carrier protein + CO2  (cytosol)
   Genes: WP_022661112.1 or WP_022661127.1 or WP_022661294.1 or WP_022661296.1

21. 3-oxoacyl-[acyl-carrier-protein] reductase (n-C14:1), EC 1.1.1.100
   3-oxo-cis-myristol-7-eoyl-[acyl-carrier protein] + H+ + NADPH => (R)-3-hydroxy-cis-myristol-7-eoyl-[acyl-carrier protein] + NADP+  (cytosol)
   Genes: WP_022661295.1 or WP_022663443.1

22. 3-hydroxyacyl-[acyl-carrier-protein] dehydratase (n-C14:1), EC 4.2.1.61
   (R)-3-hydroxy-cis-myristol-7-eoyl-[acyl-carrier protein] => H2O + Trans-3-cis-7-myristoleoyl-[acyl-carrier protein]  (cytosol)
   Genes: WP_022661121.1 or WP_027189123.1

23. Enoyl-[acyl-carrier-protein] reductase (NADH) (n-C14:1), EC 1.3.1.9
   H+ + NADH + Trans-3-cis-7-myristoleoyl-[acyl-carrier protein] => NAD+ + Cis-tetradec-7-enoyl-[acyl-carrier protein] (n-C14:1)  (cytosol)

24. 3-oxoacyl-[acyl-carrier-protein] synthase (n-C16:1), EC 2.3.1.41
   H+ + Malonyl-[acyl-carrier protein] + Cis-tetradec-7-enoyl-[acyl-carrier protein] (n-C14:1) => 3-oxo-cis-palm-9-eoyl-[acyl-carrier protein] + Acyl carrier protein + CO2  (cytosol)
   Genes: WP_022661112.1 or WP_022661127.1 or WP_022661294.1 or WP_022661296.1

25. 3-oxoacyl-[acyl-carrier-protein] reductase (n-C16:1), EC 1.1.1.100
   3-oxo-cis-palm-9-eoyl-[acyl-carrier protein] + H+ + NADPH => (R)-3-hydroxy-cis-palm-9-eoyl-[acyl-carrier protein] + NADP+  (cytosol)
   Genes: WP_022661295.1 or WP_022663443.1

26. 3-hydroxyacyl-[acyl-carrier-protein] dehydratase (n-C16:1), EC 4.2.1.61
   (R)-3-hydroxy-cis-palm-9-eoyl-[acyl-carrier protein] => H2O + Trans-3-cis-9-palmitoleoyl-[acyl-carrier protein]  (cytosol)
   Genes: WP_022661121.1 or WP_027189123.1

27. Enoyl-[acyl-carrier-protein] reductase (NADPH) (n-C16:1), EC 1.3.1.10
   H+ + NADPH + Trans-3-cis-9-palmitoleoyl-[acyl-carrier protein] => Cis-hexadec-9-enoyl-[acyl-carrier protein] (n-C16:1) + NADP+  (cytosol)

28. 3-oxoacyl-[acyl-carrier-protein] synthase (n-C18:1), EC 2.3.1.179
   H+ + Cis-hexadec-9-enoyl-[acyl-carrier protein] (n-C16:1) + Malonyl-[acyl-carrier protein] => 3-oxo-cis-vacc-11-enoyl-[acyl-carrier protein] + Acyl carrier protein + CO2  (cytosol)
   Genes: WP_022661112.1 or WP_022661125.1 or WP_022661127.1 or WP_022661294.1 or WP_022661296.1

29. 3-oxoacyl-[acyl-carrier-protein] reductase (n-C18:1), EC 1.1.1.100
   3-oxo-cis-vacc-11-enoyl-[acyl-carrier protein] + H+ + NADPH => (R)-3-hydroxy-cis-vacc-11-enoyl-[acyl-carrier protein] + NADP+  (cytosol)
   Genes: WP_022661295.1 or WP_022663443.1

30. 3-hydroxyacyl-[acyl-carrier-protein] dehydratase (n-C18:1), EC 4.2.1.61
   (R)-3-hydroxy-cis-vacc-11-enoyl-[acyl-carrier protein] => H2O + Trans-3-cis-11-vacceoyl-[acyl-carrier protein]  (cytosol)
   Genes: WP_022661121.1 or WP_027189123.1

31. Enoyl-[acyl-carrier-protein] reductase (NADH) (n-C18:1), EC 1.3.1.9
   H+ + NADH + Trans-3-cis-11-vacceoyl-[acyl-carrier protein] => NAD+ + Cis-octadec-11-enoyl-[acyl-carrier protein] (n-C18:1)  (cytosol)

32. Acyl-[acyl-carrier-protein] synthetase (n-C14:0), EC 6.2.1.20
   Acyl carrier protein + ATP + Tetradecanoate (n-C14:0) => AMP + Myristoyl-ACP (n-C14:0ACP) + Diphosphate  (cytosol)
   Genes: WP_022661074.1

33. 3-oxoacyl-[acyl-carrier-protein] synthase (n-C16:0), EC 2.3.1.86
   H+ + Malonyl-[acyl-carrier protein] + Myristoyl-ACP (n-C14:0ACP) => 3-Oxohexadecanoyl-[acyl-carrier protein] + Acyl carrier protein + CO2  (cytosol)
   Genes: WP_022661112.1 or WP_022661125.1 or WP_022661127.1 or WP_022661294.1 or WP_022661296.1

34. 3-oxoacyl-[acyl-carrier-protein] reductase (n-C16:0), EC 2.3.1.86
   3-Oxohexadecanoyl-[acyl-carrier protein] + H+ + NADPH <=> R-3-hydroxypalmitoyl-[acyl-carrier protein] + NADP+  (cytosol)
   Genes: WP_022661295.1 or WP_022663443.1

35. 3-hydroxyacyl-[acyl-carrier-protein] dehydratase (n-C16:0), EC 4.2.1.59
   R-3-hydroxypalmitoyl-[acyl-carrier protein] => H2O + Trans-Hexadec-2-enoyl-[acyl-carrier protein]  (cytosol)
   Genes: WP_022661121.1 or WP_027189123.1

36. Enoyl-[acyl-carrier-protein] reductase (NADH) (n-C16:0), EC 1.3.1.9
   H+ + NADH + Trans-Hexadec-2-enoyl-[acyl-carrier protein] => NAD+ + Palmitoyl-ACP (n-C16:0ACP)  (cytosol)

37. 3-oxoacyl-[acyl-carrier-protein] synthase (n-C18:0), EC 2.3.1.41
   H+ + Malonyl-[acyl-carrier protein] + Palmitoyl-ACP (n-C16:0ACP) => 3-Oxooctadecanoyl-[acyl-carrier protein] + Acyl carrier protein + CO2  (cytosol)
   Genes: WP_022661112.1 or WP_022661125.1 or WP_022661127.1 or WP_022661294.1 or WP_022661296.1

38. 3-oxoacyl-[acyl-carrier-protein] reductase (n-C18:0), EC 1.1.1.100
   3-Oxooctadecanoyl-[acyl-carrier protein] + H+ + NADPH <=> (R)-3-Hydroxyoctadecanoyl-[acyl-carrier protein] + NADP+  (cytosol)
   Genes: WP_022661295.1 or WP_022663443.1

39. 3-hydroxyacyl-[acyl-carrier-protein] dehydratase (n-C18:0), EC 4.2.1.61
   (R)-3-Hydroxyoctadecanoyl-[acyl-carrier protein] => H2O + Trans-octadec-2-enoyl-[acyl-carrier protein]  (cytosol)
   Genes: WP_022661121.1 or WP_027189123.1

40. Enoyl-[acyl-carrier-protein] reductase (NADPH) (n-C18:0), EC 1.3.1.10
   H+ + NADPH + Trans-octadec-2-enoyl-[acyl-carrier protein] => NADP+ + Octadecanoyl-ACP (n-C18:0ACP)  (cytosol)

41. Acyl-[acyl-carrier-protein] synthetase  (n-C14:1), EC 6.2.1.20
   Acyl carrier protein + ATP + Tetradecenoate (n-C14:1) => AMP + Diphosphate + Cis-tetradec-7-enoyl-[acyl-carrier protein] (n-C14:1)  (cytosol)
   Genes: WP_022661074.1

42. Acyl-[acyl-carrier-protein] synthetase  (n-C16:0), EC 6.2.1.20
   Acyl carrier protein + ATP + Hexadecanoate (n-C16:0) => AMP + Palmitoyl-ACP (n-C16:0ACP) + Diphosphate  (cytosol)
   Genes: WP_022661074.1

43. Acyl-[acyl-carrier-protein] synthetase  (n-C16:1)
   Acyl carrier protein + ATP + Hexadecenoate (n-C16:1) => AMP + Cis-hexadec-9-enoyl-[acyl-carrier protein] (n-C16:1) + Diphosphate  (cytosol)
   Genes: WP_022661074.1

44. Acyl-[acyl-carrier-protein] synthetase  (n-C18:1)
   Acyl carrier protein + ATP + Octadecenoate (n-C18:1) => AMP + Cis-octadec-11-enoyl-[acyl-carrier protein] (n-C18:1) + Diphosphate  (cytosol)
   Genes: WP_022661074.1

45. Acyl-[acyl-carrier-protein] synthetase  (n-C18:0), EC 6.2.1.20
   Acyl carrier protein + ATP + Octadecanoate (n-C18:0) => AMP + Octadecanoyl-ACP (n-C18:0ACP) + Diphosphate  (cytosol)
   Genes: WP_022661074.1

46. Acyl-[acyl-carrier-protein] synthetase  (n-C12:0), EC 6.2.1.
   Acyl carrier protein + ATP + Dodecanoate (n-C12:0) => AMP + Dodecanoyl-ACP (n-C12:0ACP) + Diphosphate  (cytosol)
   Genes: WP_022661074.1

47. 3-oxoacyl-[acyl-carrier-protein] synthase (n-C14:0), EC 2.3.1.86
   Dodecanoyl-ACP (n-C12:0ACP) + H+ + Malonyl-[acyl-carrier protein] => 3-Oxotetradecanoyl-[acyl-carrier protein] + Acyl carrier protein + CO2  (cytosol)
   Genes: WP_022661112.1 or WP_022661125.1 or WP_022661127.1 or WP_022661294.1 or WP_022661296.1

48. 3-oxoacyl-[acyl-carrier-protein] reductase (n-C14:0), EC 2.3.1.86
   3-Oxotetradecanoyl-[acyl-carrier protein] + H+ + NADPH <=> (R)-3-Hydroxytetradecanoyl-[acyl-carrier protein] + NADP+  (cytosol)
   Genes: WP_022661295.1 or WP_022663443.1

49. 3-hydroxyacyl-[acyl-carrier-protein] dehydratase (n-C14:0), EC 4.2.1.59
   (R)-3-Hydroxytetradecanoyl-[acyl-carrier protein] => H2O + Trans-Tetradec-2-enoyl-[acyl-carrier protein]  (cytosol)
   Genes: WP_022661121.1 or WP_027189123.1

50. Enoyl-[acyl-carrier-protein] reductase (NADH) (n-C14:0), EC 2.3.1.-
   H+ + NADH + Trans-Tetradec-2-enoyl-[acyl-carrier protein] => Myristoyl-ACP (n-C14:0ACP) + NAD+  (cytosol)

51. Acyl-[acyl-carrier-protein] synthetase  (n-C10:0), EC 6.2.1.20
   Acyl carrier protein + ATP + Decanoate (n-C10:0) => AMP + Decanoyl-ACP (n-C10:0ACP) + Diphosphate  (cytosol)
   Genes: WP_022661074.1

52. 3-oxoacyl-[acyl-carrier-protein] synthase (n-C12:0), EC 2.3.1.86
   Decanoyl-ACP (n-C10:0ACP) + H+ + Malonyl-[acyl-carrier protein] => 3-Oxododecanoyl-[acyl-carrier protein] + Acyl carrier protein + CO2  (cytosol)
   Genes: WP_022661112.1 or WP_022661125.1 or WP_022661127.1 or WP_022661294.1 or WP_022661296.1

53. 3-oxoacyl-[acyl-carrier-protein] reductase (n-C12:0), EC 2.3.1.86
   3-Oxododecanoyl-[acyl-carrier protein] + H+ + NADPH <=> (R)-3-Hydroxydodecanoyl-[acyl-carrier protein] + NADP+  (cytosol)
   Genes: WP_022661295.1 or WP_022663443.1

54. 3-hydroxyacyl-[acyl-carrier-protein] dehydratase (n-C12:0), EC 4.2.1.59
   (R)-3-Hydroxydodecanoyl-[acyl-carrier protein] => H2O + Trans-Dodec-2-enoyl-[acyl-carrier protein]  (cytosol)
   Genes: WP_022661121.1 or WP_027189123.1

55. Enoyl-[acyl-carrier-protein] reductase (NADPH) (n-C12:0), EC 2.3.1.86
   H+ + NADPH + Trans-Dodec-2-enoyl-[acyl-carrier protein] => Dodecanoyl-ACP (n-C12:0ACP) + NADP+  (cytosol)

56. Acyl-[acyl-carrier-protein] synthetase  (n-C8:0), EC 6.2.1.
   Acyl carrier protein + ATP + Octanoate (n-C8:0) => AMP + Octanoyl-ACP (n-C8:0ACP) + Diphosphate  (cytosol)
   Genes: WP_022661074.1

57. D-alanine-D-alanine ligase (reversible), EC 6.3.2.4
   2 D-Alanine + ATP <=> ADP + D-Alanyl-D-alanine + H+ + Phosphate  (cytosol)
   Genes: WP_022660788.1 or WP_022661449.1 or WP_027189068.1

58. UDP-N-acetylmuramoyl-L-alanyl-D-glutamyl-meso-2,6-diaminopimeloyl-D-alanyl-D-alanine synthetase, EC 6.3.2.10
   D-Alanyl-D-alanine + ATP + UDP-N-acetylmuramoyl-L-alanyl-D-gamma-glutamyl-meso-2,6-diaminopimelate => ADP + H+ + Phosphate + UDP-N-acetylmuramoyl-L-alanyl-D-glutamyl-meso-2,6-diaminopimeloyl-D-alanyl-D-alanine  (cytosol)
   Genes: WP_022661322.1

59. Phospho-N-acetylmuramoyl-pentapeptide-transferase (meso-2,6-diaminopimelate), EC 2.7.8.13
   Undecaprenyl phosphate + UDP-N-acetylmuramoyl-L-alanyl-D-glutamyl-meso-2,6-diaminopimeloyl-D-alanyl-D-alanine => Undecaprenyl-diphospho-N-acetylmuramoyl-L-alanyl-D-glutamyl-meso-2,6-diaminopimeloyl-D-alanyl-D-alanine + UMP  (cytosol)
   Genes: WP_022661321.1

60. UDP-N-acetylglucosamine-N-acetylmuramyl-(pentapeptide)pyrophosphoryl-undecaprenol N-acetylglucosamine transferase, EC 2.4.1.227
   UDP-N-acetyl-D-glucosamine + Undecaprenyl-diphospho-N-acetylmuramoyl-L-alanyl-D-glutamyl-meso-2,6-diaminopimeloyl-D-alanyl-D-alanine => H+ + Undecaprenyl-diphospho-N-acetylmuramoyl-(N-acetylglucosamine)-L-ala-D-glu-meso-2,6-diaminopimeloyl-D-ala-D-ala + UDP  (cytosol)
   Genes: WP_027189051.1

61. PBP substrate translocator
   Undecaprenyl-diphospho-N-acetylmuramoyl-(N-acetylglucosamine)-L-ala-D-glu-meso-2,6-diaminopimeloyl-D-ala-D-ala [cytosol] <=> Undecaprenyl-diphospho-N-acetylmuramoyl-(N-acetylglucosamine)-L-ala-D-glu-meso-2,6-diaminopimeloyl-D-ala-D-ala [extracellular space]

62. Fatty-acid-CoA ligase (decanoate transport via vectoral Co-A coupling)
   ATP [cytosol] + CoA [cytosol] + Decanoate (n-C10:0) [periplasm] + H+ [periplasm] => AMP [cytosol] + Decanoyl-CoA (n-C10:0CoA) [cytosol] + H+ [cytosol] + Diphosphate [cytosol]
   Genes: WP_022661074.1 or WP_022661110.1 or WP_022661989.1

63. Fatty-acid-CoA thioesterase (decanoate), EC 3.1.2.2
   Decanoyl-CoA (n-C10:0CoA) + H2O => CoA + Decanoate (n-C10:0) + H+  (cytosol)

64. Fatty-acid-CoA ligase (dodecanoate transport via vectoral Co-A coupling)
   ATP [cytosol] + CoA [cytosol] + Dodecanoate (n-C12:0) [periplasm] + H+ [periplasm] => AMP [cytosol] + Dodecanoyl-CoA (n-C12:0CoA) [cytosol] + H+ [cytosol] + Diphosphate [cytosol]
   Genes: WP_022661074.1 or WP_022661110.1 or WP_022661989.1

65. Fatty-acid-CoA thioesterase (dodecanoate), EC 3.1.2.2
   Dodecanoyl-CoA (n-C12:0CoA) + H2O => CoA + Dodecanoate (n-C12:0) + H+  (cytosol)

66. Fatty-acid-CoA ligase (tetradecanoate transport via vectoral Co-A coupling)
   ATP [cytosol] + CoA [cytosol] + H+ [periplasm] + Tetradecanoate (n-C14:0) [periplasm] => AMP [cytosol] + H+ [cytosol] + Diphosphate [cytosol] + Tetradecanoyl-CoA (n-C14:0CoA) [cytosol]
   Genes: WP_022661074.1 or WP_022661110.1 or WP_022661989.1

67. Fatty-acid-CoA thioesterase (tetradecanoate), EC 3.1.2.2
   H2O + Tetradecanoyl-CoA (n-C14:0CoA) => CoA + H+ + Tetradecanoate (n-C14:0)  (cytosol)
   Genes: WP_051142047.1

68. Fatty-acid-CoA ligase (tetradecenoate transport via vectoral Co-A coupling)
   ATP [cytosol] + CoA [cytosol] + H+ [periplasm] + Tetradecenoate (n-C14:1) [periplasm] => AMP [cytosol] + H+ [cytosol] + Diphosphate [cytosol] + Tetradecenoyl-CoA (n-C14:1CoA) [cytosol]
   Genes: WP_022661074.1 or WP_022661110.1 or WP_022661989.1

69. Fatty-acid-CoA thioesterase (tetradecenoate)
   H2O + Tetradecenoyl-CoA (n-C14:1CoA) => CoA + H+ + Tetradecenoate (n-C14:1)  (cytosol)

70. Fatty-acid-CoA ligase (hexadecanoate transport via vectoral Co-A coupling)
   ATP [cytosol] + CoA [cytosol] + H+ [periplasm] + Hexadecanoate (n-C16:0) [periplasm] => AMP [cytosol] + H+ [cytosol] + Palmitoyl-CoA (n-C16:0CoA) [cytosol] + Diphosphate [cytosol]
   Genes: WP_022661074.1 or WP_022661110.1 or WP_022661989.1

71. Fatty-acid-CoA thioesterase (hexadecanoate), EC 3.1.2.22
   H2O + Palmitoyl-CoA (n-C16:0CoA) => CoA + H+ + Hexadecanoate (n-C16:0)  (cytosol)
   Genes: WP_051142047.1

72. Fatty-acid-CoA ligase (hexadecenoate transport via vectoral Co-A coupling)
   ATP [cytosol] + CoA [cytosol] + H+ [periplasm] + Hexadecenoate (n-C16:1) [periplasm] => AMP [cytosol] + H+ [cytosol] + Hexadecenoyl-CoA (n-C16:1CoA) [cytosol] + Diphosphate [cytosol]
   Genes: WP_022661074.1 or WP_022661110.1 or WP_022661989.1

73. Fatty-acid-CoA thioesterase (hexadecenoate)
   H2O + Hexadecenoyl-CoA (n-C16:1CoA) => CoA + H+ + Hexadecenoate (n-C16:1)  (cytosol)
   Genes: WP_051142047.1

74. Fatty-acid-CoA ligase (octadecanoate transport via vectoral Co-A coupling)
   ATP [cytosol] + CoA [cytosol] + H+ [periplasm] + Octadecanoate (n-C18:0) [periplasm] => AMP [cytosol] + H+ [cytosol] + Diphosphate [cytosol] + Stearoyl-CoA (n-C18:0CoA) [cytosol]
   Genes: WP_022661074.1 or WP_022661110.1 or WP_022661989.1

75. Fatty-acid-CoA ligase (octadecenoate transport via vectoral Co-A coupling)
   ATP [cytosol] + CoA [cytosol] + H+ [periplasm] + Octadecenoate (n-C18:1) [periplasm] => AMP [cytosol] + H+ [cytosol] + Octadecenoyl-CoA (n-C18:1CoA) [cytosol] + Diphosphate [cytosol]
   Genes: WP_022661074.1 or WP_022661110.1 or WP_022661989.1

76. Fatty-acid-CoA ligase (hexanoate transport via vectoral Co-A coupling)
   ATP [cytosol] + CoA [cytosol] + H+ [periplasm] + Hexanoate (n-C6:0) [periplasm] => AMP [cytosol] + H+ [cytosol] + Hexanoyl-CoA (n-C6:0CoA) [cytosol] + Diphosphate [cytosol]
   Genes: WP_022661074.1 or WP_022661110.1 or WP_022661989.1

77. Fatty-acid-CoA thioesterase (hexanoate)
   H2O + Hexanoyl-CoA (n-C6:0CoA) => CoA + H+ + Hexanoate (n-C6:0)  (cytosol)

78. Fatty-acid-CoA ligase (octanoate transport via vectoral Co-A coupling)
   ATP [cytosol] + CoA [cytosol] + H+ [periplasm] + Octanoate (n-C8:0) [periplasm] => AMP [cytosol] + H+ [cytosol] + Octanoyl-CoA (n-C8:0CoA) [cytosol] + Diphosphate [cytosol]
   Genes: WP_022661074.1 or WP_022661110.1 or WP_022661989.1

79. Fatty-acid-CoA thioesterase (octanoate)
   H2O + Octanoyl-CoA (n-C8:0CoA) => CoA + H+ + Octanoate (n-C8:0)  (cytosol)

80. Glucosamine-1-phosphate N-acetyltransferase, EC 2.3.1.157
   Acetyl-CoA + D-Glucosamine 1-phosphate => N-Acetyl-D-glucosamine 1-phosphate + CoA + H+  (cytosol)
   Genes: WP_081650670.1

81. UDP-N-acetylglucosamine diphosphorylase, EC 2.7.7.23
   N-Acetyl-D-glucosamine 1-phosphate + H+ + UTP => Diphosphate + UDP-N-acetyl-D-glucosamine  (cytosol)
   Genes: WP_081650670.1

82. UDP-N-acetylglucosamine 1-carboxyvinyltransferase, EC 2.5.1.7
   Phosphoenolpyruvate + UDP-N-acetyl-D-glucosamine => Phosphate + UDP-N-acetyl-3-O-(1-carboxyvinyl)-D-glucosamine  (cytosol)
   Genes: WP_022661674.1

83. UDP-N-acetylenolpyruvoylglucosamine reductase, EC 1.3.1.98
   H+ + NADPH + UDP-N-acetyl-3-O-(1-carboxyvinyl)-D-glucosamine => NADP+ + UDP-N-acetylmuramate  (cytosol)
   Genes: WP_022661316.1

84. UDP-N-acetylmuramoyl-L-alanine synthetase, EC 6.3.2.8
   L-Alanine + ATP + UDP-N-acetylmuramate => ADP + H+ + Phosphate + UDP-N-acetylmuramoyl-L-alanine  (cytosol)
   Genes: WP_027189050.1

85. UDP-N-acetylmuramoyl-L-alanyl-D-glutamate synthetase, EC 6.3.2.9
   ATP + D-Glutamate + UDP-N-acetylmuramoyl-L-alanine => ADP + H+ + Phosphate + UDP-N-acetylmuramoyl-L-alanyl-D-glutamate  (cytosol)
   Genes: WP_022661320.1

86. UDP-N-acetylmuramoyl-L-alanyl-D-glutamyl-meso-2,6-diaminopimelate synthetase, EC 6.3.2.13
   Meso-2,6-Diaminoheptanedioate + ATP + UDP-N-acetylmuramoyl-L-alanyl-D-glutamate => ADP + H+ + Phosphate + UDP-N-acetylmuramoyl-L-alanyl-D-gamma-glutamyl-meso-2,6-diaminopimelate  (cytosol)
   Genes: WP_081650503.1

87. Alpha-D-glucose cytidylyltransferase, EC 2.7.7.33
   CTP + D-Glucose 1-phosphate + H+ <=> Diphosphate + CDP-glucose  (cytosol)
   Genes: WP_022662586.1

88. CDP glucose 4 6 dehydratase, EC 4.2.1.45
   CDP-glucose => H2O + CDP-4-dehydro-6-deoxy-D-glucose  (cytosol)

89. CDP 4 dehydro 6 deoxyglucose reductase
   H+ + NADH + CDP-4-dehydro-6-deoxy-D-glucose => H2O + NAD+ + CDP-4-dehydro-3-6-dideoxy-D-glucose  (cytosol)

90. CDP abequose synthase
   H+ + NADH + CDP-4-dehydro-3-6-dideoxy-D-glucose => NAD+ + CDP-abequose  (cytosol)

91. Abequosyl transferase
   CDP-abequose + Undecaprenyl diphosphate galactose-rhamnose-mannose => CDP + H+ + Undecaprenyl diphosphate galactose-rhamnose-mannose-abequose  (cytosol)

92. O-antigen Acetyl-Transferase
   Acetyl-CoA + Undecaprenyl diphosphate galactose-rhamnose-mannose-abequose => CoA + Undecaprenyl diphosphate galactose-rhamnose-mannose-abequose-acetyl  (cytosol)

93. Glucose-1-phosphate thymidylyltransferase, EC 2.7.7.24
   DTTP + D-Glucose 1-phosphate + H+ => DTDPglucose + Diphosphate  (cytosol)
   Genes: WP_022661954.1 or WP_022662586.1

94. DTDPglucose 4,6-dehydratase, EC 4.2.1.46
   DTDPglucose => DTDP-4-dehydro-6-deoxy-D-glucose + H2O  (cytosol)
   Genes: WP_022661916.1 or WP_022662587.1 or WP_022662605.1 or WP_022663038.1

95. DTDP-4-dehydrorhamnose 3,5-epimerase, EC 5.1.3.13
   DTDP-4-dehydro-6-deoxy-D-glucose => DTDP-4-dehydro-6-deoxy-L-mannose  (cytosol)
   Genes: WP_022661009.1 or WP_022662588.1

96. DTDP-4-dehydrorhamnose reductase, EC 1.1.1.133
   DTDP-4-dehydro-6-deoxy-L-mannose + H+ + NADPH => DTDP-L-rhamnose + NADP+  (cytosol)
   Genes: WP_022661917.1

97. Rhamnosyl transferase
   DTDP-L-rhamnose + Undecaprenyl diphosphate galactose => DTDP + H+ + Undecaprenyl diphosphate galactose-rhamnose  (cytosol)

98. Mannosyl transferase
   GDP-D-mannose + Undecaprenyl diphosphate galactose-rhamnose => GDP + H+ + Undecaprenyl diphosphate galactose-rhamnose-mannose  (cytosol)

99. UTP-glucose-1-phosphate uridylyltransferase (irreversible), EC 2.7.7.9
   D-Glucose 1-phosphate + H+ + UTP => Diphosphate + UDPglucose  (cytosol)
   Genes: WP_022661584.1 or WP_081650537.1

100. UDPglucose 6-dehydrogenase, EC 1.1.1.22
   H2O + 2 NAD+ + UDPglucose => 3 H+ + 2 NADH + UDP-D-glucuronate  (cytosol)
   Genes: WP_022662765.1

101. Glutamine-fructose-6-phosphate transaminase, EC 2.6.1.16
   D-Fructose 6-phosphate + L-Glutamine => D-Glucosamine 6-phosphate + L-Glutamate  (cytosol)
   Genes: WP_022661136.1 or WP_022661732.1

102. Phosphoglucosamine mutase, EC 5.4.2.10
   D-Glucosamine 1-phosphate <=> D-Glucosamine 6-phosphate  (cytosol)
   Genes: WP_022661585.1 or WP_040368110.1

103. Glutamate racemase, EC 5.1.1.3
   D-Glutamate <=> L-Glutamate  (cytosol)
   Genes: WP_040368764.1

104. Mannose-1-phosphate guanylyltransferase (GDP), EC 2.7.7.22
   GDP + H+ + D-Mannose 1-phosphate => GDP-D-mannose + Phosphate  (cytosol)
   Genes: WP_022661010.1

105. Undecaprenyl-diphosphatase
   H2O + Undecaprenyl diphosphate => H+ + Phosphate + Undecaprenyl phosphate  (cytosol)
   Genes: WP_022662849.1

106. Undecaprenol-phosphate galactosephosphotransferase
   2 H+ + Undecaprenyl phosphate + UDPgalactose => UMP + Undecaprenyl diphosphate galactose  (cytosol)

107. Undecaprenyl phosphate 4-amino-4-deoxy L-arabinose synthase
   Undecaprenyl phosphate + Uridine 5''-diphospho-{beta}-4-deoxy-4-amino-L-arabinose => Undecaprenyl phosphate-4-amino-4-deoxy-L-arabinose + UDP  (cytosol)
   Genes: WP_081650690.1